Organism: Populus trichocarpa
Source: MapMan bin assignment (PLAZA 5.0)

Envelope to bridging (2):
- LOC7489672 (protein SINE1)
- LOC7491031 (protein SINE1)

Movement (6):
- LOC18101276 (SUN domain-containing protein 1)
- LOC18103571 (WPP domain-interacting protein 2)
- LOC18107456 (WPP domain-interacting tail-anchored protein 1)
- LOC7457673 (WPP domain-interacting protein 2)
- LOC7482232 (WPP domain-interacting tail-anchored protein 2)
- LOC7491581 (SUN domain-containing protein 1)

Shape determination (10):
- LOC18098475 (nuclear envelope-associated protein 2)
- LOC18100759 (protein KAKU4)
- LOC18107408 (protein CROWDED NUCLEI 1)
- LOC18108413 (SUN domain-containing protein 4)
- LOC7465215 (nuclear envelope-associated protein 2)
- LOC7465325 (SUN domain-containing protein 5)
- LOC7467076 (SUN domain-containing protein 5)
- LOC7476244 (protein KAKU4)
- LOC7485207 (protein CROWDED NUCLEI 4)
- LOC7485949 (nuclear matrix constituent protein 1)

MapMan bin: Cytoskeleton organisation > nuclear dynamics
Identifier: 20.4
Parent bin: Cytoskeleton organisation
Child terms with annotated genes: Cytoskeleton organisation > nuclear dynamics > nuclear envelope to cytoskeleton bridging (2); Cytoskeleton organisation > nuclear dynamics > nuclear movement (6); Cytoskeleton organisation > nuclear dynamics > nuclear shape determination (10)
